Lipid IV(A) biosynthesis in Alsobacter soli

Class: Glycolipid biosynthesis. Proteins placed by automatic annotation (unreviewed entries).

Sub-pathway: lipid IV(A) from (3R)-3-hydroxytetradecanoyl-[acyl-carrier-protein] and UDP-N-acetyl-alpha-D-glucosamine
Step 1 of 6: acyl-[acyl-carrier-protein]--UDP-N-acetylglucosamine O-acyltransferase (EC 2.3.1.129). Genes: lpxA (SLNSH_04010, A0A2T1HXQ3)
  a (3R)-hydroxyacyl-[ACP] + UDP-N-acetyl-alpha-D-glucosamine = a UDP-3-O-[(3R)-3-hydroxyacyl]-N-acetyl-alpha-D-glucosamine + holo-[ACP] [RHEA:67812]
Step 2 of 6: UDP-3-O-acyl-N-acetylglucosamine deacetylase (EC 3.5.1.108). Genes: lpxC (SLNSH_09715, A0A2T1HUA9)
  a UDP-3-O-[(3R)-3-hydroxyacyl]-N-acetyl-alpha-D-glucosamine + H2O = a UDP-3-O-[(3R)-3-hydroxyacyl]-alpha-D-glucosamine + acetate [RHEA:67816]
Step 6 of 6: tetraacyldisaccharide 4'-kinase (EC 2.7.1.130). Genes: lpxK (SLNSH_12740, A0A2T1HSL0)
  a lipid A disaccharide + ATP = a lipid IVA + ADP + H(+) [RHEA:67840]
